Betaine biosynthesis via choline pathway in Lophotis ruficrista

Class: Amine and polyamine biosynthesis. Proteins placed by automatic annotation (unreviewed entries).

Sub-pathway: betaine aldehyde from choline (cytochrome c reductase route)
Step 1 of 1: choline dehydrogenase (EC 1.1.99.1). Genes: Chdh (LOPRUF_R10800, A0A7K8JN34)
  choline + A = betaine aldehyde + AH2 [RHEA:17433]
